Pathway: Phosphonate and phosphinate metabolism - Streptomyces vietnamensis
KEGG pathway svt00440
Organism: Streptomyces vietnamensis (Prokaryotes > Bacteria > Actinomycetota > Streptomyces)
The steps and any description are KEGG's general ones. This genome's genes are matched to them by orthology.
Class: Metabolism > Metabolism of other amino acids

Natural products containing carbon-phosphorous bonds, so-called C-P compounds, are derivatives of phosphonate and phosphinate with substitution of alkyl group for hydrogen of phosphorus-hydrogen bonds. C-P compounds have been found in many organisms, but only protists and bacteria, mostly Actinobacteria, have biosynthetic capacity. A common reaction in the biosynthetic pathway is C-P bond forming reaction from phosphoenolpyruvate (PEP) to phosphonopyruvate (PnPy) catalyzed by PEP phosphomutase. 2-Aminoethylphosphonate (AEP) is the most abundant C-P compound in the natural world. AEP derivatives include phosphonoprotein, phosphonoglycan, and phosphonolipid. Other known C-P compounds are bioactive substances used in medicine (antibiotics) and agriculture (herbicide) such as fosfomycin, FR-33289, rhizocticin, and bialaphos.

Reactions
Phosphonoacetate => Acetate. Phosphonoacetate + H2O <=> Acetate + Orthophosphate (R00318, EC 3.11.1.2). Catalysed by phosphonoacetate hydrolase: SVTN_38865.
N-Monomethyl-2-aminoethylphosphonate => Phosphonoacetaldehyde. N-Monomethyl-2-aminoethylphosphonate + Oxygen + H2O <=> Phosphonoacetaldehyde + Methylamine + Hydrogen peroxide (R13384, EC 1.5.3.27). Catalysed by 2-(methylaminoethyl)phosphonate oxidase: SVTN_14030, SVTN_38855.
2-Aminoethylphosphonate => Phosphonoacetaldehyde. 2-Aminoethylphosphonate + Oxygen + H2O <=> Phosphonoacetaldehyde + Ammonia + Hydrogen peroxide (R13389, EC 1.5.3.27). Catalysed by 2-(methylaminoethyl)phosphonate oxidase: SVTN_14030, SVTN_38855.
